Protein ubiquitination in Piloderma croceum F 1598

Class: Protein modification. Proteins placed by automatic annotation (unreviewed entries).

Other members. Genes: PILCRDRAFT_82865 (A0A0C3B293), PILCRDRAFT_520930 (A0A0C3B3S9), PILCRDRAFT_812996 (A0A0C3BRK7), PILCRDRAFT_819938 (A0A0C3C0S3), PILCRDRAFT_95173 (A0A0C3CHG2), PILCRDRAFT_809788 (A0A0C3CQ98), PILCRDRAFT_809969 (A0A0C3CQQ0), PILCRDRAFT_824953 (A0A0C3EZJ5), PILCRDRAFT_828591 (A0A0C3F1Q1), PILCRDRAFT_8620 (A0A0C3FA86), PILCRDRAFT_824685 (A0A0C3FEA8), PILCRDRAFT_554459 (A0A0C3FJT4), PILCRDRAFT_821176 (A0A0C3FQ26), PILCRDRAFT_412109 (A0A0C3FW42), PILCRDRAFT_817491 (A0A0C3G056), PILCRDRAFT_813592 (A0A0C3GA85), PILCRDRAFT_809908 (A0A0C3GJU6)
